One subsystem of Chlorella Ohadii GEM (fayazsoleymani/c_ohadii_GEM), a genome-scale metabolic model of Chlorella ohadii: 3 reactions and 7 genes.

1. very-long-chain 3-oxoacyl-CoA reductase, EC 1.1.1.330
   Very-Long-Chain-oxoacyl-CoAs + H+ + NADPH → Very-Long-Chain-3-Hydroxyacyl-CoAs + NADP+  (endoplasmicReticulum)
   Genes: KAI7845568.1 or KAI7841591.1 or KAI7844061.1 or KAI7845572.1

2. very-long-chain 3-hydroxyacyl-CoA dehydratase, EC 4.2.1.134
   Very-Long-Chain-3-Hydroxyacyl-CoAs → Very-Long-Chain-Trans-23-Dehydroacyl-CoA + H2O  (endoplasmicReticulum)
   Genes: KAI7840075.1 or KAI7842983.1

3. very-long-chain enoyl-CoA reductase, EC 1.3.1.93
   Very-Long-Chain-Trans-23-Dehydroacyl-CoA + H+ + NADPH → Very-long-Chain-234-Saturated-acyl-CoAs + NADP+  (endoplasmicReticulum)
   Genes: KAI7842525.1

Genes: KAI7840075.1, KAI7842983.1, KAI7842525.1, KAI7845568.1, KAI7841591.1, KAI7844061.1, KAI7845572.1

Subsystem: very long chain fatty acid biosynthesis I